Organism: Hyaloscypha hepaticicola. Proteins placed by automatic annotation (unreviewed entries).

Other members. Genes: NA56DRAFT_341167 (A0A2J6QJ25), NA56DRAFT_639947 (A0A2J6QPU6)

Pathway: selenocysteinyl-tRNA(Sec) biosynthesis (aminoacyl-trna biosynthesis) in Hyaloscypha hepaticicola.
